L-arginine biosynthesis in Planococcus donghaensis

Class: Amino-acid biosynthesis. Proteins placed by automatic annotation (unreviewed entries).

Sub-pathway: carbamoyl phosphate from bicarbonate
Step 1 of 1: carbamoyl-phosphate synthase (glutamine-hydrolyzing) (EC 6.3.5.5). Genes: carA (BCM40_05460, A0A1C7EFK3), carA (BCM40_15825, A0A1C7ELV5)
  hydrogencarbonate + L-glutamine + 2 ATP + H2O = carbamoyl phosphate + L-glutamate + 2 ADP + phosphate + 2 H(+) [RHEA:18633]
  L-glutamine + H2O = L-glutamate + NH4(+) [RHEA:15889]
Step 1 of 1: carbamoyl-phosphate synthase (glutamine-hydrolyzing) (EC 6.3.5.5); carbamoyl-phosphate synthase (ammonia) (EC 6.3.4.16). Genes: carB (BCM40_05465, A0A1C7EFU5)
  hydrogencarbonate + L-glutamine + 2 ATP + H2O = carbamoyl phosphate + L-glutamate + 2 ADP + phosphate + 2 H(+) [RHEA:18633]
  hydrogencarbonate + NH4(+) + 2 ATP = carbamoyl phosphate + 2 ADP + phosphate + 2 H(+) [RHEA:18029]

Sub-pathway: L-arginine from L-ornithine and carbamoyl phosphate
Step 2 of 3: argininosuccinate synthase (EC 6.3.4.5). Genes: argG (BCM40_08615, A0A1C7EJB7)
  L-citrulline + L-aspartate + ATP = 2-(N(omega)-L-arginino)succinate + AMP + diphosphate + H(+) [RHEA:10932]
Step 3 of 3: argininosuccinate lyase (EC 4.3.2.1). Genes: argH (BCM40_08610, A0A1C7EIH3)
  2-(N(omega)-L-arginino)succinate = fumarate + L-arginine [RHEA:24020]

Not placed at a step:
Other members. Genes: argR (BCM40_08750, A0A1C7EIH4)
